DUMP biosynthesis in Magnetospirillum molischianum DSM 120

Class: Pyrimidine metabolism. Proteins placed by automatic annotation (unreviewed entries).

Sub-pathway: dUMP from dCTP (dUTP route)
Step 1 of 2: dCTP deaminase (EC 3.5.4.13). Genes: dcd (PHAMO_270055, H8FS76)
  dCTP + H2O + H(+) = dUTP + NH4(+) [RHEA:22680]
